Responses to stimuli: biotic stimuli and stresses

Organism: Oryza longistaminata
Source: Plant Reactome R-OLO-9612650; GO: response to stimulus (GO:0050896)

Inferred computationally, by protein orthology, from the curated rice pathway; names of forms and residue numbers follow that pathway's proteins.

Child pathways:
- Recognition of fungal and bacterial pathogens and immunity response

Members (sub-pathways included) (12): KN538690.1_FG075, KN538727.1_FG038, KN538901.1_FG015, KN538902.1_FG012, KN538953.1_FG009, KN538989.1_FG001, KN539038.1_FG004, KN539075.1_FG002, KN539124.1_FG002, KN539617.1_FG012, KN539849.1_FG006, KN539951.1_FG001